L-methionine biosynthesis via de novo pathway in Lactococcus hircilactis

Class: Amino-acid biosynthesis. Proteins placed by automatic annotation (unreviewed entries).

Sub-pathway: L-homoserine from L-aspartate
Step 1 of 3: aspartate kinase (EC 2.7.2.4). Genes: GHI93_00725 (A0A7X1Z6I2), GHI93_08625 (A0A7X1ZBD5)
  L-aspartate + ATP = 4-phospho-L-aspartate + ADP [RHEA:23776]
Step 2 of 3: aspartate-semialdehyde dehydrogenase (EC 1.2.1.11). Genes: asd (GHI93_08855, A0A7X1ZBG5)
  L-aspartate 4-semialdehyde + phosphate + NADP(+) = 4-phospho-L-aspartate + NADPH + H(+) [RHEA:24284]
Step 3 of 3: homoserine dehydrogenase (EC 1.1.1.3). Genes: GHI93_08610 (A0A7X1Z950)
  L-homoserine + NADP(+) = L-aspartate 4-semialdehyde + NADPH + H(+) [RHEA:15761]

Sub-pathway: L-methionine from L-homocysteine (MetE route)
Step 1 of 1: 5-methyltetrahydropteroyltriglutamate--homocysteine S-methyltransferase (EC 2.1.1.14). Genes: metE (GHI93_02355, A0A7X1Z8N8)
  5-methyltetrahydropteroyltri-L-glutamate + L-homocysteine = tetrahydropteroyltri-L-glutamate + L-methionine [RHEA:21196]

Sub-pathway: O-acetyl-L-homoserine from L-homoserine
Step 1 of 1: homoserine O-acetyltransferase (EC 2.3.1.31). Genes: metA (GHI93_02595, A0A7X1Z727)
  L-homoserine + acetyl-CoA = O-acetyl-L-homoserine + CoA [RHEA:13701]
